Organism: Asparagus officinalis
Source: MapMan bin assignment (PLAZA 5.0)

Genes assigned to this bin (2):
- evm.TU.AsparagusV1_04.856.V1.1
- evm.TU.AsparagusV1_05.598.V1.1

MapMan bin: Cell wall organisation > pectin > homogalacturonan > biosynthesis > GAUT1:GAUT7 galacturonosyltransferase heterodimer > component GAUT7
Identifier: 21.3.1.1.1.2
Parent bin: Cell wall organisation > pectin > homogalacturonan > biosynthesis > GAUT1:GAUT7 galacturonosyltransferase heterodimer
